# Folate biosynthesis - Porphyromonas asaccharolytica
KEGG pathway pah00790
Organism: Porphyromonas asaccharolytica (Prokaryotes > Bacteria > Bacteroidota > Porphyromonas)
Projected from a reference pathway through KEGG orthologs, so not all of it need apply to this organism.
Class: Metabolism > Metabolism of cofactors and vitamins

Tetrahydrofolate biosynthesis, GTP => THF (module M00126, complete in this genome)
1) GTP => Formamidopyrimidine nucleoside triphosphate. GTP + H2O <=> Formamidopyrimidine nucleoside triphosphate (R00428, EC 3.5.4.16). Catalysed by GTP cyclohydrolase IA: Poras_1138.
2) Formamidopyrimidine nucleoside triphosphate => 2,5-Diaminopyrimidine nucleoside triphosphate. Formamidopyrimidine nucleoside triphosphate + H2O <=> 2,5-Diaminopyrimidine nucleoside triphosphate + Formate (R05046, EC 3.5.4.16). Catalysed by GTP cyclohydrolase IA: Poras_1138.
3) 2,5-Diaminopyrimidine nucleoside triphosphate <=> 2,5-Diamino-6-(5'-triphosphoryl-3',4'-trihydroxy-2'-oxopentyl)-amino-4-oxopyrimidine (R05048, EC 3.5.4.16). Catalysed by GTP cyclohydrolase IA: Poras_1138.
4) 2,5-Diamino-6-(5'-triphosphoryl-3',4'-trihydroxy-2'-oxopentyl)-amino-4-oxopyrimidine => 7,8-Dihydroneopterin 3'-triphosphate. 7,8-Dihydroneopterin 3'-triphosphate + H2O <=> 2,5-Diamino-6-(5'-triphosphoryl-3',4'-trihydroxy-2'-oxopentyl)-amino-4-oxopyrimidine (R04639, EC 3.5.4.16). Catalysed by GTP cyclohydrolase IA: Poras_1138.
5) 7,8-Dihydroneopterin 3'-triphosphate => Dihydroneopterin phosphate. Reaction R04638. No gene is listed for this step.
6) Dihydroneopterin phosphate => 7,8-Dihydroneopterin. Reaction R04621. No gene is listed for this step.
* Alternative to steps 5-6: 7,8-Dihydroneopterin 3'-triphosphate => 7,8-Dihydroneopterin. 7,8-Dihydroneopterin 3'-triphosphate + 3 H2O <=> 7,8-Dihydroneopterin + 3 Orthophosphate (R04620, EC 3.1.3.1). Catalysed by alkaline phosphatase: Poras_1701.
7) 7,8-Dihydroneopterin => 6-(Hydroxymethyl)-7,8-dihydropterin. 7,8-Dihydroneopterin <=> Glycolaldehyde + 6-(Hydroxymethyl)-7,8-dihydropterin (R03504, EC 4.1.2.25). Catalysed by 7,8-dihydroneopterin aldolase/epimerase/oxygenase: Poras_0057.
8) 6-(Hydroxymethyl)-7,8-dihydropterin => 6-Hydroxymethyl-7,8-dihydropterin diphosphate. ATP + 6-(Hydroxymethyl)-7,8-dihydropterin <=> AMP + 6-Hydroxymethyl-7,8-dihydropterin diphosphate (R03503, EC 2.7.6.3). Catalysed by 2-amino-4-hydroxy-6-hydroxymethyldihydropteridine diphosphokinase: Poras_0931, Poras_1642.
9) From the product of step 7: 6-(Hydroxymethyl)-7,8-dihydropterin => Dihydropteroate. 6-(Hydroxymethyl)-7,8-dihydropterin + 4-Aminobenzoate <=> Dihydropteroate + H2O (R03066, EC 2.5.1.15). Catalysed by dihydropteroate synthase: Poras_0635.
10) From the product of step 8: 6-Hydroxymethyl-7,8-dihydropterin diphosphate => Dihydropteroate. 6-Hydroxymethyl-7,8-dihydropterin diphosphate + 4-Aminobenzoate <=> Diphosphate + Dihydropteroate (R03067, EC 2.5.1.15). Catalysed by dihydropteroate synthase: Poras_0635.
11) Dihydropteroate => Dihydrofolate. ATP + Dihydropteroate + L-Glutamate <=> ADP + Orthophosphate + Dihydrofolate (R02237, EC 6.3.2.12, 6.3.2.17). Catalysed by dihydrofolate synthase / folylpolyglutamate synthase: Poras_1564.
12) Dihydrofolate <=> Tetrahydrofolate. Tetrahydrofolate + NAD+ <=> Dihydrofolate + NADH + H+ (R00936, EC 1.5.1.3). Catalysed by dihydrofolate reductase: Poras_0766. Alternatively: Tetrahydrofolate + NADP+ <=> Dihydrofolate + NADPH + H+ (R00939, EC 1.5.1.3). Catalysed by dihydrofolate reductase: Poras_0766.

PreQ1 biosynthesis, GTP => 7-Aminomethyl-7-deazaguanine (module M00988, complete in this genome)
1) GTP => Formamidopyrimidine nucleoside triphosphate. Reaction R00428 (Poras_1138), as in step 1 of module M00126.
2) Formamidopyrimidine nucleoside triphosphate => 2,5-Diaminopyrimidine nucleoside triphosphate. Reaction R05046 (Poras_1138), as in step 2 of module M00126.
3) 2,5-Diaminopyrimidine nucleoside triphosphate => 2,5-Diamino-6-(5'-triphosphoryl-3',4'-trihydroxy-2'-oxopentyl)-amino-4-oxopyrimidine. Reaction R05048 (Poras_1138), as in step 3 of module M00126.
4) 2,5-Diamino-6-(5'-triphosphoryl-3',4'-trihydroxy-2'-oxopentyl)-amino-4-oxopyrimidine => 7,8-Dihydroneopterin 3'-triphosphate. Reaction R04639 (Poras_1138), as in step 4 of module M00126.
5) 7,8-Dihydroneopterin 3'-triphosphate => 6-Carboxy-5,6,7,8-tetrahydropterin. 7,8-Dihydroneopterin 3'-triphosphate + H2O <=> 6-Carboxy-5,6,7,8-tetrahydropterin + Acetaldehyde + Triphosphate (R09959, EC 4.1.2.50). Catalysed by 6-pyruvoyltetrahydropterin/6-carboxytetrahydropterin synthase: Poras_1677.
6) 6-Carboxy-5,6,7,8-tetrahydropterin => 7-Carboxy-7-carbaguanine. 6-Carboxy-5,6,7,8-tetrahydropterin <=> 7-Carboxy-7-carbaguanine + Ammonia (R10002, EC 4.3.99.3). Catalysed by 7-carboxy-7-deazaguanine synthase: Poras_1678.
7) 7-Carboxy-7-carbaguanine => 7-Cyano-7-carbaguanine. 2 ATP + Ammonia + 7-Carboxy-7-carbaguanine <=> 2 AMP + 2 Diphosphate + 7-Cyano-7-carbaguanine (R09978, EC 6.3.4.20). Catalysed by 7-cyano-7-deazaguanine synthase: Poras_0147.
8) 7-Cyano-7-carbaguanine => 7-Aminomethyl-7-carbaguanine. 7-Aminomethyl-7-carbaguanine + 2 NADP+ <=> 7-Cyano-7-carbaguanine + 2 NADPH + 2 H+ (R07605, EC 1.7.1.13). Catalysed by 7-cyano-7-deazaguanine reductase: Poras_1328.

Further reactions
* GTP => 2,5-Diamino-6-(5-phospho-D-ribosylamino)pyrimidin-4(3H)-one. GTP + 4 H2O <=> Formate + 2,5-Diamino-6-(5-phospho-D-ribosylamino)pyrimidin-4(3H)-one + 2 Orthophosphate (R00425, EC 3.5.4.25). Catalysed by 3,4-dihydroxy 2-butanone 4-phosphate synthase / GTP cyclohydrolase II: Poras_1601.
* 7,8-Dihydroneopterin 3'-triphosphate => 6-Pyruvoyltetrahydropterin. 7,8-Dihydroneopterin 3'-triphosphate <=> 6-Pyruvoyltetrahydropterin + Triphosphate (R04286, EC 4.2.3.12). Catalysed by 6-pyruvoyltetrahydropterin/6-carboxytetrahydropterin synthase: Poras_1677.
* 7,8-Dihydroneopterin => 7,8-Dihydroxanthopterin. 7,8-Dihydroneopterin + Oxygen <=> 7,8-Dihydroxanthopterin + Formate + Glycolaldehyde (R11037, EC 1.13.11.81). Catalysed by 7,8-dihydroneopterin aldolase/epimerase/oxygenase: Poras_0057.
* 7,8-Dihydroneopterin <=> 7,8-Dihydromonapterin (R11073, EC 5.1.99.8). Catalysed by 7,8-dihydroneopterin aldolase/epimerase/oxygenase: Poras_0057.
* Dihydrofolate <=> Folate. Dihydrofolate + NAD+ <=> Folate + NADH + H+ (R02235, EC 1.5.1.3). Catalysed by dihydrofolate reductase: Poras_0766.
* Folate => Tetrahydrofolate. Tetrahydrofolate + 2 NAD+ <=> Folate + 2 NADH + 2 H+ (R00937, EC 1.5.1.3). Catalysed by dihydrofolate reductase: Poras_0766.
* Tetrahydrofolate <=> THF-L-glutamate. ATP + Tetrahydrofolate + L-Glutamate <=> ADP + Orthophosphate + THF-L-glutamate (R00942, EC 6.3.2.17). Catalysed by dihydrofolate synthase / folylpolyglutamate synthase: Poras_1564.
* Folate => Tetrahydrofolate. Tetrahydrofolate + 2 NADP+ <=> Folate + 2 NADPH + 2 H+ (R00940, EC 1.5.1.3). Catalysed by dihydrofolate reductase: Poras_0766.
* Dihydrofolate <=> Folate. Dihydrofolate + NADP+ <=> Folate + NADPH + H+ (R02236, EC 1.5.1.3). Catalysed by dihydrofolate reductase: Poras_0766.
* 7,8-Dihydrobiopterin => Tetrahydrobiopterin. Tetrahydrobiopterin + NADP+ <=> 7,8-Dihydrobiopterin + NADPH + H+ (R11765, EC 1.5.1.3). Catalysed by dihydrofolate reductase: Poras_0766.
* Chorismate => 4-Amino-4-deoxychorismate. Chorismate + L-Glutamine <=> 4-Amino-4-deoxychorismate + L-Glutamate (R01716, EC 2.6.1.85). Catalysed by para-aminobenzoate synthetase component II: Poras_1617; para-aminobenzoate synthetase component I: Poras_1616.
* 4-Amino-4-deoxychorismate => 4-Aminobenzoate. 4-Amino-4-deoxychorismate <=> 4-Aminobenzoate + Pyruvate (R05553, EC 4.1.3.38). Catalysed by 4-amino-4-deoxychorismate lyase: Poras_1615.
* THF-polyglutamate <=> THF-polyglutamate. ATP + THF-polyglutamate(n) + L-Glutamate <=> ADP + Orthophosphate + THF-polyglutamate(n+1) (R04241, EC 6.3.2.17). Catalysed by dihydrofolate synthase / folylpolyglutamate synthase: Poras_1564.

Compounds on the reference map, across all species
GTP; Tetrahydrofolate; 5-Phospho-alpha-D-ribose 1-diphosphate; 4-Hydroxybenzoate; Chorismate; Glycolaldehyde; Dihydrobiopterin; Tetrahydrobiopterin; Dihydrofolate; Folate; 4-Aminobenzoate; Sepiapterin; Dihydropteroate; 5,6,7,8-Tetrahydromethanopterin; 6-(Hydroxymethyl)-7,8-dihydropterin; 2,5-Diamino-6-(5-phospho-D-ribosylamino)pyrimidin-4(3H)-one; Pyrimidodiazepine; 7,8-Dihydrobiopterin; THF-polyglutamate; 6-Pyruvoyltetrahydropterin; 6-Lactoyl-5,6,7,8-tetrahydropterin; 6-Hydroxymethyl-7,8-dihydropterin diphosphate; 7,8-Dihydroneopterin; 7,8-Dihydroneopterin 3'-triphosphate; Formamidopyrimidine nucleoside triphosphate; 2,5-Diaminopyrimidine nucleoside triphosphate; Molybdopterin; Dihydroneopterin phosphate; Neopterin; 7,8-Dihydromethanopterin; 2,5-Diamino-6-(5'-triphosphoryl-3',4'-trihydroxy-2'-oxopentyl)-amino-4-oxopyrimidine; Biopterin; THF-L-glutamate; 4-Amino-4-deoxychorismate; 4a-Hydroxytetrahydrobiopterin; 7-Cyano-7-carbaguanine; 7-Aminomethyl-7-carbaguanine; Molybdoenzyme molybdenum cofactor; Precursor Z; Tetrahydrosarcinapterin; Adenylated molybdopterin; Guanylyl molybdenum cofactor; 6-Carboxy-5,6,7,8-tetrahydropterin; 7-Carboxy-7-carbaguanine; L-threo-Tetrahydrobiopterin; 4-(beta-D-Ribofuranosyl)aniline 5'-phosphate; N-[(7,8-Dihydropterin-6-yl)methyl]-4-(beta-D-ribofuranosyl)aniline 5'-phosphate; 7,8-Dihydroneopterin 2'-phosphate; 7,8-Dihydroneopterin 2',3'-cyclic phosphate; 5,6,7,8-Tetrahydromonapterin; 7,8-Dihydromonapterin; 7,8-Dihydroxanthopterin; 7,8-Dihydromonapterin 3'-triphosphate; 4-(beta-D-Ribofuranosyl)phenol 5'-phosphate; (8S)-3',8-Cyclo-7,8-dihydroguanosine 5'-triphosphate; Cytidylyl molybdenum cofactor; Thio-molybdenum cofactor; 6-(1'-Hydroxy-2'-oxopropyl)-tetrahydropterin

Modules complete in this genome
* Tetrahydrofolate biosynthesis, GTP => THF (M00126)
* PreQ1 biosynthesis, GTP => 7-Aminomethyl-7-deazaguanine (M00988)

Related pathways
* Purine metabolism; Benzoate degradation; Phenylalanine, tyrosine and tryptophan biosynthesis; One carbon pool by folate; Methane metabolism
